Organism: Trichococcus shcherbakoviae subsp. psychrophilus. Proteins placed by automatic annotation (unreviewed entries).

Sub-pathway: L-serine from 3-phospho-D-glycerate
Step 1 of 3: phosphoglycerate dehydrogenase (EC 1.1.1.95); 2-oxoglutarate reductase (EC 1.1.1.399). Genes: FHK04_00605 (A0A5C5EC45)
  (2R)-3-phosphoglycerate + NAD(+) = 3-phosphooxypyruvate + NADH + H(+) [RHEA:12641]
  (R)-2-hydroxyglutarate + NAD(+) = 2-oxoglutarate + NADH + H(+) [RHEA:49612]
Step 2 of 3: phosphoserine transaminase (EC 2.6.1.52). Genes: serC (FHK04_00610, A0A5C5EB57)
  O-phospho-L-serine + 2-oxoglutarate = 3-phosphooxypyruvate + L-glutamate [RHEA:14329]
  4-(phosphooxy)-L-threonine + 2-oxoglutarate = (R)-3-hydroxy-2-oxo-4-phosphooxybutanoate + L-glutamate [RHEA:16573]

Pathway: L-serine biosynthesis (amino-acid biosynthesis) in Trichococcus shcherbakoviae subsp. psychrophilus.
